# Coenzyme metabolism > molybdenum cofactor biosynthesis > precursor Z biosynthesis

Organism: Physcomitrium patens
Source: MapMan bin assignment (PLAZA 5.0)

Coenzyme metabolism > molybdenum cofactor biosynthesis > precursor Z biosynthesis > cyclic pyranopterin monophosphate synthase (CNX2) (2):
LOC112282584, LOC112283887

Coenzyme metabolism > molybdenum cofactor biosynthesis > precursor Z biosynthesis > accessory protein (CNX3) (1):
LOC112273250

Identifier: 7.1.1
Parent bin: Coenzyme metabolism > molybdenum cofactor biosynthesis
Child terms with annotated genes: Coenzyme metabolism > molybdenum cofactor biosynthesis > precursor Z biosynthesis > cyclic pyranopterin monophosphate synthase (CNX2) (2); Coenzyme metabolism > molybdenum cofactor biosynthesis > precursor Z biosynthesis > accessory protein (CNX3) (1)
